Streptomycin biosynthesis - Oxalobacter aliiformigenes
KEGG pathway oal00521
Organism: Oxalobacter aliiformigenes (Prokaryotes > Bacteria > Betaproteobacteria > Oxalobacter)
Derived from the reference map by orthology, which does not show that the pathway is active here.
Class: Metabolism > Biosynthesis of other secondary metabolites

Streptomycin is an aminocyclitol-aminoglycoside antibiotic produced by Streptomyces griseus. Streptomycin consists of aminocyclitol (streptidine), 6-deoxyhexose (streptose), and N-methyl-L-glucosamine moieties, which are formed by independent biosynthetic pathways. All of the moieties are derived from D-glucose. The streptidine moiety is synthesized via myo-inositol, which is then oxidized at C-1 and transaminated to give scyllo-inosamine. After phosphorylation, the compound is transamidinated by arginine. The same procedure is repeated at the C-3 position. The streptose moiety is made from D-glucose via a dTDP-glucose pathway. The exact biosynthetic route for the N-methyl-L-glucosamine moiety is unknown, though the biosynthetic gene cluster have been proposed.

[dTDP-L-Rha biosynthesis, Glc-1P => dTDP-L-Rha (module M00793, complete in this genome)]
1) D-Glucose 1-phosphate => dTDP-glucose. dTTP + D-Glucose 1-phosphate <=> Diphosphate + dTDP-glucose (R02328, EC 2.7.7.24). Catalysed by glucose-1-phosphate thymidylyltransferase: rfbA (NB647_07580).
2) dTDP-glucose => dTDP-4-oxo-6-deoxy-D-glucose. dTDP-glucose <=> dTDP-4-oxo-6-deoxy-D-glucose + H2O (R06513, EC 4.2.1.46). Catalysed by dTDP-glucose 4,6-dehydratase: rfbB (NB647_07565).
3) dTDP-4-oxo-6-deoxy-D-glucose <=> dTDP-4-dehydro-beta-L-rhamnose (R06514, EC 5.1.3.13). Catalysed by dTDP-4-dehydrorhamnose 3,5-epimerase: NB647_06120, rfbC (NB647_07575).
4) dTDP-4-dehydro-beta-L-rhamnose => dTDP-L-rhamnose. dTDP-L-rhamnose + NADP+ <=> dTDP-4-dehydro-beta-L-rhamnose + NADPH + H+ (R02777, EC 1.1.1.133). Catalysed by dTDP-4-dehydrorhamnose reductase: rfbD (NB647_07570).

[Further reactions]
D-Glucose 1-phosphate <=> D-Glucose 6-phosphate (R08639, EC 5.4.2.2). Catalysed by phosphoglucomutase: NB647_02975.
1D-myo-Inositol 3-phosphate => myo-Inositol. 1D-myo-Inositol 3-phosphate + H2O <=> myo-Inositol + Orthophosphate (R01187, EC 3.1.3.25). Catalysed by myo-inositol-1(or 4)-monophosphatase: NB647_07675.
D-Glucose => D-Glucose 6-phosphate. ATP + D-Glucose <=> ADP + D-Glucose 6-phosphate (R00299, EC 2.7.1.2). Catalysed by glucokinase: NB647_08825.

[Compounds on the reference map, across all species]
D-Glucose; D-Glucose 6-phosphate; D-Glucose 1-phosphate; myo-Inositol; Streptomycin; dTDP-4-dehydro-beta-L-rhamnose; 2,4,6/3,5-Pentahydroxycyclohexanone; dTDP-glucose; Streptidine 6-phosphate; Streptomycin 6-phosphate; 1-Amino-1-deoxy-scyllo-inositol; Dihydrostreptomycin 6-phosphate; 1-Amino-1-deoxy-scyllo-inositol 4-phosphate; 1-Guanidino-1-deoxy-scyllo-inositol 4-phosphate; 1D-1-Guanidino-3-amino-1,3-dideoxy-scyllo-inositol; dTDP-L-rhamnose; dTDP-L-dihydrostreptose; 1D-myo-Inositol 3-phosphate; 1-Guanidino-1-deoxy-scyllo-inositol; 1D-1-Guanidino-1-deoxy-3-dehydro-scyllo-inositol; O-(1->4)-alpha-L-Dihydrostreptosyl-streptidine 6-phosphate; NDP-N-methyl-L-glucosamine; N1-Amidinostreptamine 6-phosphate; dTDP-4-oxo-6-deoxy-D-glucose

[Modules complete in this genome]
dTDP-L-Rha biosynthesis, Glc-1P => dTDP-L-Rha (M00793)

[Related pathways]
Polyketide sugar unit biosynthesis
